Pyridoxine 5'-phosphate biosynthesis in Chauna torquata

Class: Cofactor biosynthesis. Proteins placed by automatic annotation (unreviewed entries).

Sub-pathway: pyridoxine 5'-phosphate from D-erythrose 4-phosphate
Step 3 of 5: phosphoserine transaminase (EC 2.6.1.52). Genes: Psat1 (CHATOR_R09562, A0A7L0KE60)
  O-phospho-L-serine + 2-oxoglutarate = 3-phosphooxypyruvate + L-glutamate [RHEA:14329]
